Glyoxylate cycle in Marinobacter adhaerens HP15

Class: Carbohydrate metabolism. Proteins placed by automatic annotation (unreviewed entries).

Sub-pathway: (S)-malate from isocitrate
Step 2 of 2: malate synthase (EC 2.3.3.9). Genes: glcB (HP15_2188, E4PF72)
  glyoxylate + acetyl-CoA + H2O = (S)-malate + CoA + H(+) [RHEA:18181]
